Propanoate degradation in Williamsia sterculiae

Class: Organic acid metabolism. Proteins placed by automatic annotation (unreviewed entries).

Member: aconitate hydratase (EC 4.2.1.3); 2-methylisocitrate dehydratase (EC 4.2.1.99). Genes: SAMN05445060_1408 (A0A1N7EKR1)
  citrate = D-threo-isocitrate [RHEA:10336]
  (2S,3R)-3-hydroxybutane-1,2,3-tricarboxylate = 2-methyl-cis-aconitate + H2O [RHEA:17941]
Member: methylisocitrate lyase (EC 4.1.3.30). Genes: SAMN05445060_2577 (A0A1N7G801)
  (2S,3R)-3-hydroxybutane-1,2,3-tricarboxylate = pyruvate + succinate [RHEA:16809]
Member: 2-methylisocitrate dehydratase (EC 4.2.1.99). Genes: leuC (SAMN05445060_2497, A0A1N7G4L9)
  (2S,3R)-3-hydroxybutane-1,2,3-tricarboxylate = 2-methyl-cis-aconitate + H2O [RHEA:17941]
